A KEGG organism pathway
Organism: Fusarium venenatum (Eukaryotes > Fungi > Ascomycetes > Sordariomycetes)
Genes are placed on KEGG's reference pathway by orthology. The organism may not use every step.

## Reactions
* D-erythro-3-Methylmalate <=> 2-Oxobutanoate. 2-Oxobutanoate + CO2 + NADH + H+ <=> D-erythro-3-Methylmalate + NAD+ (R00994, EC 1.1.1.85). Catalysed by 3-isopropylmalate dehydrogenase: FVRRES_04304.
* Pyruvate => (S)-2-Acetolactate. (S)-2-Acetolactate + CO2 <=> 2 Pyruvate (R00226, EC 2.2.1.6). Catalysed by acetolactate synthase I/II/III large subunit: FVRRES_01358; acetolactate synthase I/III small subunit: FVRRES_09905.
* (3S)-Citramalyl-CoA <=> Pyruvate. (3S)-Citramalyl-CoA <=> Acetyl-CoA + Pyruvate (R00237, EC 4.1.3.25). Catalysed by (S)-citramalyl-CoA lyase: FVRRES_00606.

This pathway is C5-Branched dibasic acid metabolism - Fusarium venenatum.
KEGG pathway fvn00660
Class: Metabolism > Carbohydrate metabolism
